Pathway: Ribosome - Candidatus Campylobacter infans
KEGG pathway cinf03010
Organism: Candidatus Campylobacter infans (Prokaryotes > Bacteria > Campylobacterota > Campylobacter)
The steps and any description are KEGG's general ones. This genome's genes are matched to them by orthology.
Class: Genetic Information Processing > Translation

Genes
CINF_0017: 16S ribosomal RNA [K01977]
CINF_0905: 16S ribosomal RNA [K01977]
CINF_0019: 23S ribosomal RNA [K01980]
CINF_0903: 23S ribosomal RNA [K01980]
CINF_0020: 5S ribosomal RNA [K01985]
CINF_0902: 5S ribosomal RNA [K01985]
rpsA (CINF_0152): 30S ribosomal protein S1 [K02945]
rpsB (CINF_0662): 30S ribosomal protein S2 [K02967]
rpsC (CINF_1717): 30S ribosomal protein S3 [K02982]
rpsD (CINF_1533): 30S ribosomal protein S4 [K02986]
rpsE (CINF_0113): 30S ribosomal protein S5 [K02988]
rpsF (CINF_0199): 30S ribosomal protein S6 [K02990]
rpsG (CINF_1175): 30S ribosomal protein S7 [K02992]
rpsH (CINF_1725): 30S ribosomal protein S8 [K02994]
rpsI (CINF_1125): 30S ribosomal protein S9 [K02996]
rpsJ (CINF_1710): 30S ribosomal protein S10 [K02946]
rpsK (CINF_1532): 30S ribosomal protein S11 [K02948]
rpsL (CINF_1174): 30S ribosomal protein S12 [K02950]
rpsM (CINF_1531): 30S ribosomal protein S13 [K02952]
rpsN (CINF_1724): 30S ribosomal protein S14 [K02954]
rpsO (CINF_0727): 30S ribosomal protein S15 [K02956]
rpsP (CINF_0848): 30S ribosomal protein S16 [K02959]
rpsQ (CINF_1720): 30S ribosomal protein S17 [K02961]
rpsR (CINF_0197): 30S ribosomal protein S18 [K02963]
rpsS (CINF_1715): 30S ribosomal protein S19 [K02965]
rpsT (CINF_0092): 30S ribosomal protein S20 [K02968]
rpsU (CINF_0841): 30S ribosomal protein S21 [K02970]
rplA (CINF_0770): 50S ribosomal protein L1 [K02863]
rplB (CINF_1714): 50S ribosomal protein L2 [K02886]
rplC (CINF_1711): 50S ribosomal protein L3 [K02906]
rplD (CINF_1712): 50S ribosomal protein L4 [K02926]
rplE (CINF_1723): 50S ribosomal protein L5 [K02931]
rplF (CINF_0111): 50S ribosomal protein L6 [K02933]
rplI (CINF_1559): 50S ribosomal protein L9 [K02939]
rplJ (CINF_0771): 50S ribosomal protein L10 [K02864]
rplK (CINF_0769): 50S ribosomal protein L11 [K02867]
rplL (CINF_0772): 50S ribosomal protein L7/L12 [K02935]
rplM (CINF_1124): 50S ribosomal protein L13 [K02871]
rplN (CINF_1721): 50S ribosomal protein L14 [K02874]
rplO (CINF_0114): 50S ribosomal protein L15 [K02876]
rplP (CINF_1718): 50S ribosomal protein L16 [K02878]
rplQ (CINF_1535): 50S ribosomal protein L17 [K02879]
rplR (CINF_0112): 50S ribosomal protein L18 [K02881]
rplS (CINF_0852): 50S ribosomal protein L19 [K02884]
rplT (CINF_1207): 50S ribosomal protein L20 [K02887]
rplU (CINF_0242): 50S ribosomal protein L21 [K02888]
rplV (CINF_1716): 50S ribosomal protein L22 [K02890]
rplW (CINF_1713): 50S ribosomal protein L23 [K02892]
rplX (CINF_1722): 50S ribosomal protein L24 [K02895]
rplY (CINF_1628): 50S ribosomal protein L25 [K02897]
rpmA (CINF_0241): 50S ribosomal protein L27 [K02899]
rpmB (CINF_0543): 50S ribosomal protein L28 [K02902]
rpmC (CINF_1719): 50S ribosomal protein L29 [K02904]
rpmE (CINF_1603): 50S ribosomal protein L31 [K02909]
rpmF (CINF_0235): 50S ribosomal protein L32 [K02911]
rpmG (CINF_0765): 50S ribosomal protein L33 [K02913]
rpmH (CINF_1167): 50S ribosomal protein L34 [K02914]
rpmI (CINF_1206): 50S ribosomal protein L35 [K02916]
rpmJ (CINF_1530): 50S ribosomal protein L36 [K02919]
